Pathway: Carbon fixation pathways in prokaryotes - Amycolatopsis cynarae
KEGG pathway acyn00720
Organism: Amycolatopsis cynarae (Prokaryotes > Bacteria > Actinomycetota > Amycolatopsis)
Projected from a reference pathway through KEGG orthologs, so not all of it need apply to this organism.
Only part of this genome's gene assignments is listed here.
Class: Metabolism > Energy metabolism

Reactions
- (S)-Methylmalonyl-CoA => (R)-Methylmalonyl-CoA. (R)-Methylmalonyl-CoA <=> (S)-Methylmalonyl-CoA (R02765, EC 5.1.99.1). Catalysed by methylmalonyl-CoA/ethylmalonyl-CoA epimerase: mce (ORV05_03785).
- (R)-Methylmalonyl-CoA <=> Succinyl-CoA (R00833, EC 5.4.99.2). Catalysed by methylmalonyl-CoA mutase: scpA (ORV05_29255), mutA (ORV05_29260).
- Succinate <=> Fumarate. Quinone + Succinate <=> Hydroquinone + Fumarate (R02164, EC 1.3.5.1). Catalysed by succinate dehydrogenase flavoprotein subunit: sdhA (ORV05_29495); succinate dehydrogenase iron-sulfur subunit: ORV05_29500; succinate dehydrogenase cytochrome b subunit: sdhC (ORV05_29485).
- Acetoacetyl-CoA => Acetyl-CoA. 2 Acetyl-CoA <=> CoA + Acetoacetyl-CoA (R00238, EC 2.3.1.9). Catalysed by acetyl-CoA C-acetyltransferase: ORV05_03190, ORV05_07385, ORV05_21315.
- Acetyl-CoA => Pyruvate. 2 Reduced ferredoxin + Acetyl-CoA + CO2 + 2 H+ <=> 2 Oxidized ferredoxin + Pyruvate + CoA (R01196, EC 1.2.7.1, 1.2.7.11). Catalysed by pyruvate ferredoxin oxidoreductase beta subunit: ORV05_27115; pyruvate ferredoxin oxidoreductase gamma subunit: ORV05_27105; 2-oxoglutarate/2-oxoacid ferredoxin oxidoreductase subunit beta: ORV05_30565.
- Pyruvate => Phosphoenolpyruvate. ATP + Pyruvate + H2O <=> AMP + Phosphoenolpyruvate + Orthophosphate (R00199, EC 2.7.9.2). Catalysed by pyruvate, water dikinase: ppsA (ORV05_19825).
- Pyruvate => Phosphoenolpyruvate. ATP + Pyruvate + Orthophosphate <=> AMP + Phosphoenolpyruvate + Diphosphate (R00206, EC 2.7.9.1). Catalysed by pyruvate, orthophosphate dikinase: ORV05_25580.
- Succinate => Succinyl-CoA. ATP + Succinate + CoA <=> ADP + Orthophosphate + Succinyl-CoA (R00405, EC 6.2.1.5). Catalysed by succinyl-CoA synthetase alpha subunit: sucD (ORV05_29735); succinyl-CoA synthetase beta subunit: sucC (ORV05_29740).
- Succinyl-CoA => 2-Oxoglutarate. 2 Reduced ferredoxin + Succinyl-CoA + CO2 + 2 H+ <=> 2 Oxidized ferredoxin + 2-Oxoglutarate + CoA (R01197, EC 1.2.7.11, 1.2.7.3). Catalysed by 2-oxoglutarate/2-oxoacid ferredoxin oxidoreductase subunit beta: ORV05_30565.
- Isocitrate => cis-Aconitate. Isocitrate <=> cis-Aconitate + H2O (R01900, EC 4.2.1.3). Catalysed by aconitate hydratase A / 2-methylisocitrate dehydratase: acnA (ORV05_08635), acnA (ORV05_20255).
- cis-Aconitate => Citrate. Citrate <=> cis-Aconitate + H2O (R01325, EC 4.2.1.3). Catalysed by aconitate hydratase A / 2-methylisocitrate dehydratase: acnA.
- Acetate => Acetyl-CoA. ATP + Acetate + CoA <=> AMP + Diphosphate + Acetyl-CoA (R00235, EC 6.2.1.1). Catalysed by acetyl-CoA synthetase: ORV05_11635.
